A KEGG organism pathway
Organism: Mycobacterium xenopi (Prokaryotes > Bacteria > Actinomycetota > Mycobacterium)
Projected from a reference pathway through KEGG orthologs, so not all of it need apply to this organism.

Reaction sequence 1:
1. D-Galactose <=> alpha-D-Galactose (R10619, EC 5.1.3.3). Catalysed by aldose 1-epimerase: MYXE_44620.
2. alpha-D-Galactose => alpha-D-Galactose 1-phosphate. ATP + alpha-D-Galactose <=> ADP + alpha-D-Galactose 1-phosphate (R01092, EC 2.7.1.6). Catalysed by galactokinase: MYXE_41290.
3. alpha-D-Galactose 1-phosphate + UDP-glucose <=> UDP-alpha-D-galactose + D-Glucose 1-phosphate. UDP-glucose + alpha-D-Galactose 1-phosphate <=> D-Glucose 1-phosphate + UDP-alpha-D-galactose (R00955, EC 2.7.7.12). Catalysed by UDPglucose--hexose-1-phosphate uridylyltransferase: galT (MYXE_41300).
4. UDP-alpha-D-galactose <=> UDP-glucose. UDP-glucose <=> UDP-alpha-D-galactose (R00291, EC 5.1.3.2). Catalysed by UDP-glucose 4-epimerase: MYXE_33230, galE1 (MYXE_04370), MYXE_42180.

Further reactions:
  UDP-alpha-D-galactose <=> UDP-alpha-D-galactofuranose (R00505, EC 5.4.99.9). Catalysed by UDP-galactopyranose mutase: glf (MYXE_02370).
  D-Tagatose 6-phosphate <=> D-Tagatose 1,6-bisphosphate. D-Tagatose 6-phosphate + ATP <=> D-Tagatose 1,6-bisphosphate + ADP (R03236, EC 2.7.1.11). Catalysed by ATP-dependent phosphofructokinase / diphosphate-dependent phosphofructokinase: pfkA (MYXE_34240).
  alpha-D-Glucose <=> alpha-D-Glucose 6-phosphate. ATP + alpha-D-Glucose <=> ADP + alpha-D-Glucose 6-phosphate (R01786, EC 2.7.1.2). Catalysed by glucokinase: MYXE_40280.
  Sucrose => D-Glucose + D-Fructose. Sucrose + H2O <=> D-Fructose + D-Glucose (R00801, EC 3.2.1.20). Catalysed by alpha-glucosidase: aglA (MYXE_17940).
  D-Glucose 1-phosphate <=> UDP-glucose. UTP + D-Glucose 1-phosphate <=> Diphosphate + UDP-glucose (R00289, EC 2.7.7.9). Catalysed by UTP--glucose-1-phosphate uridylyltransferase: galU (MYXE_12810).

This pathway is Galactose metabolism - Mycobacterium xenopi.
KEGG pathway mxe00052
Class: Metabolism > Carbohydrate metabolism

Modules complete in this genome:
  Galactose degradation, Leloir pathway, galactose => alpha-D-glucose-1P (M00632)
  UDP-Gal biosynthesis, Gal => UDP-Gal (M00554)
  UDP-Galf biosynthesis, UDP-Glc => UDP-Galf (M01004)
